Cyp2b1
Organism: Rattus norvegicus (translated from human by orthology)
Evidence: text mining, prediction, high-throughput screens or automatic expansion of pathway diagrams; not curated as such by hand
Identifier: F7FBM8

Text-mined or predicted regulation:
1. D4A0S1 induces transcription of Cyp2b1 [ExTRI; PMID 16720712, 21862621, 22847492]
2. Cebpb (CCAAT/enhancer-binding protein beta) induces transcription of Cyp2b1 [ExTRI; PMID 11994385, 8751713]
3. Sfpq induces transcription of Cyp2b1 [ExTRI; PMID 12217897, 20371701]
4. Sp1 (Transcription factor Sp1) induces transcription of Cyp2b1 [ExTRI; PMID 20371701, 8751713]
5. A0A8I6APA0 induces transcription of Cyp2b1 [ExTRI; PMID 16882880]
6. A6HJ62 induces transcription of Cyp2b1 [ExTRI; PMID 16289657]
7. A6IPW7 induces transcription of Cyp2b1 [ExTRI; PMID 12213901]
8. A6JL60 induces transcription of Cyp2b1 [ExTRI; PMID 8751713]
9. Hr induces transcription of Cyp2b1 [ExTRI; PMID 2359402]
10. Jun (Transcription factor Jun) induces transcription of Cyp2b1 [ExTRI; PMID 8885243]
11. Ncoa3 induces transcription of Cyp2b1 [ExTRI; PMID 20079471]
12. Tp53 (Cellular tumor antigen p53) induces transcription of Cyp2b1 [ExTRI; PMID 23054612]
13. Ubp1 induces transcription of Cyp2b1 [ExTRI; PMID 8751713]
14. Wt1 induces transcription of Cyp2b1 [ExTRI; PMID 12213901]
15. Transcription factors without a cited paper, each regulates transcription of Cyp2b1: A0A8I5ZMQ8, Fos, Gata2, Gata3, Tfap2c [PAZAR, DoRothEA confidence D]; A6HC66 [RegNetwork, TRED, DoRothEA confidence D]